UMP biosynthesis via de novo pathway in Diutina rugosa

Class: Pyrimidine metabolism. Proteins placed by automatic annotation (unreviewed entries).

Sub-pathway: (S)-dihydroorotate from bicarbonate
Step 2 of 3: aspartate carbamoyltransferase (EC 2.1.3.2); carbamoyl-phosphate synthase (glutamine-hydrolyzing) (EC 6.3.5.5); carbamoyl-phosphate synthase (ammonia) (EC 6.3.4.16); glutaminase (EC 3.5.1.2). Genes: DIURU_004636 (A0A642UGS3)
  carbamoyl phosphate + L-aspartate = N-carbamoyl-L-aspartate + phosphate + H(+) [RHEA:20013]
  hydrogencarbonate + L-glutamine + 2 ATP + H2O = carbamoyl phosphate + L-glutamate + 2 ADP + phosphate + 2 H(+) [RHEA:18633]
  hydrogencarbonate + NH4(+) + 2 ATP = carbamoyl phosphate + 2 ADP + phosphate + 2 H(+) [RHEA:18029]
  L-glutamine + H2O = L-glutamate + NH4(+) [RHEA:15889]

Sub-pathway: orotate from (S)-dihydroorotate (quinone route)
Step 1 of 1: dihydroorotate dehydrogenase (quinone) (EC 1.3.5.2). Genes: DIURU_003854 (A0A642UJP1)
  (S)-dihydroorotate + a quinone = orotate + a quinol [RHEA:30187]

Sub-pathway: UMP from orotate
Step 2 of 2: orotidine-5'-phosphate decarboxylase (EC 4.1.1.23). Genes: DIURU_003156 (A0A642UME5)
  orotidine 5'-phosphate + H(+) = UMP + CO2 [RHEA:11596]

Not placed at a step:
Other members. Genes: DIURU_002244 (A0A642UQN0), DIURU_001240 (A0A642V1Q3)
